L-threonine biosynthesis in Aerococcus viridans

Class: Amino-acid biosynthesis. Proteins placed by automatic annotation (unreviewed entries).

Sub-pathway: L-threonine from L-aspartate
Step 1 of 5: aspartate kinase (EC 2.7.2.4). Genes: CJ191_06035 (A0A2N6UD89)
  L-aspartate + ATP = 4-phospho-L-aspartate + ADP [RHEA:23776]
Step 2 of 5: aspartate-semialdehyde dehydrogenase (EC 1.2.1.11). Genes: asd (CJ191_02095, A0A2N6UFU0)
  L-aspartate 4-semialdehyde + phosphate + NADP(+) = 4-phospho-L-aspartate + NADPH + H(+) [RHEA:24284]
Step 3 of 5: homoserine dehydrogenase (EC 1.1.1.3). Genes: CJ191_08420 (A0A2N6UBN2)
  L-homoserine + NADP(+) = L-aspartate 4-semialdehyde + NADPH + H(+) [RHEA:15761]
Step 4 of 5: homoserine kinase (EC 2.7.1.39). Genes: thrB (CJ191_08415, A0A2N6UBN5)
  L-homoserine + ATP = O-phospho-L-homoserine + ADP + H(+) [RHEA:13985]
